Menaquinone biosynthesis in Dermacoccus nishinomiyaensis

Class: Quinol/quinone metabolism. Proteins placed by automatic annotation (unreviewed entries).

Sub-pathway: menaquinol from 1,4-dihydroxy-2-naphthoate
Step 1 of 2: 1,4-dihydroxy-2-naphthoate polyprenyltransferase (EC 2.5.1.74). Genes: menA (HX89_12315, A0A075JI42)
  an all-trans-polyprenyl diphosphate + 1,4-dihydroxy-2-naphthoate + H(+) = a 2-demethylmenaquinol + CO2 + diphosphate [RHEA:26478]

Not placed at a step:
Member: o-succinylbenzoate synthase (EC 4.2.1.113). Genes: menC (HX89_12255, A0A075JJP6)
  (1R,6R)-6-hydroxy-2-succinyl-cyclohexa-2,4-diene-1-carboxylate = 2-succinylbenzoate + H2O [RHEA:10196]
Member: 2-succinyl-5-enolpyruvyl-6-hydroxy-3-cyclohexene-1-carboxylic-acid synthase (EC 2.2.1.9). Genes: menD (HX89_03380, A0A075JJJ3)
  isochorismate + 2-oxoglutarate + H(+) = 5-enolpyruvoyl-6-hydroxy-2-succinyl-cyclohex-3-ene-1-carboxylate + CO2 [RHEA:25593]
Member: 1,4-dihydroxy-2-naphthoyl-CoA synthase (EC 4.1.3.36). Genes: menB (HX89_12290, A0A075JHC8)
  2-succinylbenzoyl-CoA + H(+) = 1,4-dihydroxy-2-naphthoyl-CoA + H2O [RHEA:26562]
